Organism: Coccomyxa subellipsoidea C-169
Source: CsubellipsoideaCyc 1.0 (computationally predicted pathway/genome database)

Reaction steps:
1. ATP + CMP => ADP + CDP (EC 2.7.4.14, 2.7.4.25)
   enzyme: CMP kinase, encoded by 17599, 17307; evidence: computational
2. CDP + ATP <=> CTP + ADP (EC 2.7.4.6)
   enzyme: CDP kinase, encoded by 33687; evidence: computational

Genes (4): 17599, 17307, 33687, 25723

Pathway name: CMP phosphorylation

Identifier: PWY-7205
Pathway class: Pyrimidine Nucleotide Salvage
Linked pathways: CMP -> pyrimidine ribonucleosides salvage I
Evidence: computational

Summary:
Supporting evidence for this pathway in Coccomyxa subellipsoidea C-169: This pathway is on the list of Accept-If-Predicted Pathways, which includes pathways that are present widely throughout the plant kingdom. 

Summary from MetaCyc:

General Background

The essential ribonucleoside triphosphates (UTP and CTP) can be synthesized either de novo (see superpathway of pyrimidine ribonucleotides de novo biosynthesis) or by utilizing free pyrimidine bases (uracil and cytosine) or their nucleosides (uridine and cytidine) by importing them from the environment. Both free bases and nucleosides can be imported into the cell by specialized transporters [PMID 8982282, 22616996, 22857534]. On the other hand, nucleotides (which are phosphorylated) can not be imported due to their negative charge, and thus can not be salvaged from the environment.

Salvage is very important for many type of organisms and cells. Studies with the plant Arabidopsis thaliana showed that uracil salvage is necessary for early development [PMID 19563437] and that uridine salvage plays a crucial role in photoassimilate allocation and partioning [PMID 21828290]. The inability to salvage uracil caused a light-dependent dramatic pale-green to albino phenotype, dwarfism and the inability to produce viable progeny in loss-of-function mutants [PMID 19563437]. In mammals it is generally accepted that only the liver and kidney maintain de novo pyrimidine and purine synthesis, and supply other tissues and organs, including the brain, with pyrimidine nucleosides (mainly uridine) and purine nucleosides and bases for nucleotide synthesis [PMID 11782482, 15772079, 16769123]. 

Any of the pyrimidine bases and pyrimidine nucleosides can in theory serve as a total source of pyrimidine for ribonucleoside triphosphates biosynthesis (and subsequently for deoxyribonucleoside triphosphates synthesis). It is well documented that yeast prefer to salvage nucleobases, while animals prefer the salvage of nucleosides.

About This Pathway

CTP is one of the building blocks of RNA. It is synthesized de novo from UTP (see UTP and CTP de novo biosynthesis). However, when CMP is available via salvage of cytidine nucleosides, it can be phosphorylated to CTP by the action of two kinases.

The first phosphorylation, from CMP to CDP, is catalyzed in prokaryotes by a dedicated (d)CMP kinase (EC 2.7.4.25) and in eukaryotes by the bifunctional UMP/CMP kinase (EC 2.7.4.14).

The second phophorylation, from CDP to CTP, is catalyzed in all organisms by the broad-substrate range nucleoside diphosphate kinase (EC 2.7.4.6).
